Organism: Clostridium chromiireducens. Proteins placed by automatic annotation (unreviewed entries).

Other members. Genes: cysG (CLCHR_42090, A0A1V4IDW3)

Pathway: siroheme biosynthesis (porphyrin-containing compound metabolism) in Clostridium chromiireducens.
